Phosphatidylglycerol biosynthesis in Methylocucumis oryzae

Class: Phospholipid metabolism. Proteins placed by automatic annotation (unreviewed entries).

Sub-pathway: phosphatidylglycerol from CDP-diacylglycerol
Step 2 of 2: phosphatidylglycerophosphatase (EC 3.1.3.27). Genes: VZ94_01300 (A0A0F3IMM2)
  a 1,2-diacyl-sn-glycero-3-phospho-(1'-sn-glycero-3'-phosphate) + H2O = a 1,2-diacyl-sn-glycero-3-phospho-(1'-sn-glycerol) + phosphate [RHEA:33751]
